S-adenosyl-L-methionine biosynthesis in Vibrio pectenicida

Class: Amino-acid biosynthesis. Proteins placed by automatic annotation (unreviewed entries).

Sub-pathway: S-adenosyl-L-methionine from L-methionine
Step 1 of 1: methionine adenosyltransferase (EC 2.5.1.6). Genes: metK (EJA03_17035, A0A3R9EAS9)
  L-methionine + ATP + H2O = S-adenosyl-L-methionine + phosphate + diphosphate [RHEA:21080]
